# RNA biosynthesis > transcriptional regulation > transcription factor (PLATZ)

Organism: Cucumis sativus
Source: MapMan bin assignment (MapMan store resource 536)

Genes assigned to this bin (12):
csav3_1g010140 csav3_1g014280 csav3_2g003600 csav3_2g036660 csav3_3g001590 csav3_3g036480 csav3_3g049080 csav3_5g004000 csav3_5g014490 csav3_5g027910 csav3_6g009240 csav3_6g052850

Identifier: 15.5.40
Parent bin: RNA biosynthesis > transcriptional regulation
